MapMan bin: Lipid metabolism > lipid degradation > phospholipase activities > phospholipase D activities > phospholipase D (PLD-epsilon)
Species: Ananas comosus
Database: MapMan bin assignment (PLAZA 5.0)
Identifier: 5.7.2.4.4
Parent bin: Lipid metabolism > lipid degradation > phospholipase activities > phospholipase D activities

Genes assigned to this bin (1):
- LOC109728380 (phospholipase D alpha 1-like)
